Organism: Oleidesulfovibrio alaskensis G20. Proteins placed by automatic annotation (unreviewed entries).

Member: lipid IVA 3-deoxy-D-manno-octulosonic acid transferase (EC 2.4.99.12). Genes: Dde_0367 (Q316H8)
  lipid IVA (E. coli) + CMP-3-deoxy-beta-D-manno-octulosonate = alpha-Kdo-(2->6)-lipid IVA (E. coli) + CMP + H(+) [RHEA:28066]

Pathway: LPS core biosynthesis (bacterial outer membrane biogenesis) in Oleidesulfovibrio alaskensis G20.
